Organism: Rhodophyticola porphyridii. Proteins placed by automatic annotation (unreviewed entries).

Sub-pathway: glycine from L-serine
Step 1 of 1: glycine hydroxymethyltransferase (EC 2.1.2.1). Genes: glyA (D9R08_12890, A0A3L9XZW0)
  (6R)-5,10-methylene-5,6,7,8-tetrahydrofolate + glycine + H2O = (6S)-5,6,7,8-tetrahydrofolate + L-serine [RHEA:15481]

Pathway: glycine biosynthesis (amino-acid biosynthesis) in Rhodophyticola porphyridii.
